# Cd80
Organism: Rattus norvegicus

Receptors in cell-cell communication lists:
- Cd274: listed by ConnectomeDB2025; inferred from the human pair; PMID 37036990
- Cd28 (T-cell-specific surface glycoprotein CD28): listed by ConnectomeDB2025; inferred from the human pair; PMID 17953528, 7545666
- Ctla4: listed by ConnectomeDB2025; inferred from the human pair; PMID 17953528